# Streptomycin biosynthesis - Robiginitalea biformata
KEGG pathway rbi00521
Organism: Robiginitalea biformata (Prokaryotes > Bacteria > Bacteroidota > Robiginitalea)
Derived from the reference map by orthology, which does not show that the pathway is active here.
Class: Metabolism > Biosynthesis of other secondary metabolites

## dTDP-L-Rha biosynthesis, Glc-1P => dTDP-L-Rha (module M00793, complete in this genome)
Step 1: D-Glucose 1-phosphate => dTDP-glucose. dTTP + D-Glucose 1-phosphate <=> Diphosphate + dTDP-glucose (R02328, EC 2.7.7.24). Catalysed by glucose-1-phosphate thymidylyltransferase: RB2501_06730.
Step 2: dTDP-glucose => dTDP-4-oxo-6-deoxy-D-glucose. dTDP-glucose <=> dTDP-4-oxo-6-deoxy-D-glucose + H2O (R06513, EC 4.2.1.46). Catalysed by dTDP-glucose 4,6-dehydratase: RB2501_06735, RB2501_06655.
Step 3: dTDP-4-oxo-6-deoxy-D-glucose <=> dTDP-4-dehydro-beta-L-rhamnose (R06514, EC 5.1.3.13). Catalysed by dTDP-4-dehydrorhamnose 3,5-epimerase: RB2501_06725.
Step 4: dTDP-4-dehydro-beta-L-rhamnose => dTDP-L-rhamnose. dTDP-L-rhamnose + NADP+ <=> dTDP-4-dehydro-beta-L-rhamnose + NADPH + H+ (R02777, EC 1.1.1.133). Catalysed by dTDP-4-dehydrorhamnose reductase: RB2501_06720.

## Further reactions
D-Glucose 1-phosphate <=> D-Glucose 6-phosphate (R08639, EC 5.4.2.2). Catalysed by phosphoglucomutase: RB2501_00351.

## Modules complete in this genome
dTDP-L-Rha biosynthesis, Glc-1P => dTDP-L-Rha (M00793)
